# Photosynthesis > photophosphorylation > linear electron flow > ferredoxin electron carrier activities

Organism: Cucumis sativus L.
Source: MapMan bin assignment (PLAZA 5.0)

Photosynthesis > photophosphorylation > linear electron flow > ferredoxin electron carrier activities > NADP-reduction-targeted ferredoxin (Fd) (4):
- CsaV3_1G014830
- CsaV3_3G019210
- CsaV3_3G019220
- CsaV3_6G004230

Photosynthesis > photophosphorylation > linear electron flow > ferredoxin electron carrier activities > non-NADP-reduction-targeted ferredoxin (FdC) (2):
- CsaV3_3G049310
- CsaV3_3G013320

Identifier: 1.1.5.1
Parent bin: Photosynthesis > photophosphorylation > linear electron flow
Child terms with annotated genes: Photosynthesis > photophosphorylation > linear electron flow > ferredoxin electron carrier activities > NADP-reduction-targeted ferredoxin (Fd) (4); Photosynthesis > photophosphorylation > linear electron flow > ferredoxin electron carrier activities > non-NADP-reduction-targeted ferredoxin (FdC) (2)
